Protein modification > phosphorylation > CK protein kinase superfamily > protein kinase (MLK)
Citrus clementina, MapMan bin assignment (PLAZA 5.0)

Identifier: 18.4.4.2
Parent bin: Protein modification > phosphorylation > CK protein kinase superfamily

Genes assigned to this bin (5):
LOC18049658 LOC18055882 LOC18052153 LOC18055051 LOC18036024
